Propanoate metabolism in Nitrososphaera viennensis EN76
Subsystem of KBase model GCF_000698785.1, a genome-scale metabolic model of Nitrososphaera viennensis EN76. It holds 3 reactions and 3 genes.
The model file names no subsystems; reactions are grouped by the subsystem or pathway that their identifiers have in BiGG, VMH, KEGG or MetaCyc, so a group may be only a fragment of its pathway.

- PPi + Propionyladenylate => ATP + Propionate in the cytosol. ATP:propanoate adenylyltransferase (EC 6.2.1.1, 6.2.1.17), encoded by acs and NVIE_RS08925.
- ATP + CoA + Propionate <=> ADP + Phosphate + Propionyl-CoA in the cytosol. Propanoate:CoA ligase (ADP-forming) (EC 6.2.1.13), encoded by (acs and NVIE_RS08925) or NVIE_RS01515.
- CoA + Propionyladenylate => AMP + H+ + Propionyl-CoA in the cytosol. Propionyladenylate:CoA propionyltransferase (EC 6.2.1.1, 6.2.1.17), encoded by acs and NVIE_RS08925.